11 > 5 > 2 > 6 > 2
Solanum tuberosum, MapMan bin assignment (Mercator4 v7, UniTato)

Identifier: 11.5.2.6.2
Parent bin: Chromatin organisation > epigenetic state regulation > RNA-independent DNA methylation > BRAT1-BRP1 anti-silencing regulator complex

Genes assigned to this bin (1):
- Soltu.DM.07G023960
